Organism: Halomicroarcula marina DT1, genome GCF_024218775.1 (Euryarchaeota); 7 of 11 orthologous groups of one pathway present.

- ThiD, Hydroxymethylpyrimidine/phosphomethylpyrimidine kinase (COG0351; EC 2.7.1.49;EC 2.7.4.7): NJQ44_RS03685 (WP_254273330.1, 449 aa)
- ThiS, Sulfur carrier protein ThiS (COG2104): NJQ44_RS01965 (WP_254273003.1, 66 aa)
- ThiE, Thiamine monophosphate synthase (COG0352; EC 2.5.1.3): NJQ44_RS02460 (WP_254273100.1, 213 aa)
- ThiI, Adenylyl- and sulfurtransferase ThiI (COG0301; EC 2.8.1.4): NJQ44_RS07870 (WP_254274135.1, 395 aa)
- ThiH, 2-iminoacetate synthase ThiH (COG1060; EC 4.1.99.19): NJQ44_RS15360 (WP_254272210.1, 368 aa), NJQ44_RS15365 (WP_254272211.1, 448 aa)
- ThiL, Thiamine monophosphate kinase (COG0611; EC 2.7.4.16): NJQ44_RS16370 (WP_254272402.1, 288 aa)
- ThiR, Thiamin biosynthesis enzyme, contains thiamin monophosphate synthase domain (COG1992): NJQ44_RS02280 (WP_254273064.1, 308 aa), NJQ44_RS03685 (WP_254273330.1, 449 aa), NJQ44_RS05115 (WP_254274311.1, 298 aa)
Not found in this genome: ThiC (COG0422), ThiG (COG2022), ThiM (COG2145), ThiN (COG1564)

Pathway or system: Thiamine biosynthesis.
